Glutamate metabolism in Marinobacter salinus Hb8
Subsystem of EMBL GEMs Marinobacter salinus Hb8, a genome-scale metabolic model of Marinobacter salinus Hb8. It holds 5 reactions and 11 genes.
The model file names no subsystems; reactions are grouped by the subsystem or pathway that their identifiers have in BiGG, VMH, KEGG or MetaCyc, so a group may be only a fragment of its pathway.

1. Glutamine synthetase, EC 6.3.1.2
   ATP + L-Glutamate + Ammonium => ADP + L-Glutamine + H+ + Phosphate  (cytosol)
   Genes: WP_070969005.1 or WP_070970413.1 or WP_070973079.1

2. Glutaminase, EC 6.3.5.5
   L-Glutamine + H2O => L-Glutamate + Ammonium  (cytosol)
   Genes: WP_070972742.1 or WP_070973562.1

3. Glutamate dehydrogenase  NAD, EC 1.4.1.4
   L-Glutamate + H2O + NAD+ => 2-Oxoglutarate + H+ + NADH + Ammonium  (cytosol)
   Genes: WP_070965892.1 or WP_070972171.1

4. Glutamate synthase  NADH2, EC 1.4.1.14
   2-Oxoglutarate + L-Glutamine + H+ + NADH => 2 L-Glutamate + NAD+  (cytosol)
   Genes: WP_070966936.1 and WP_070968631.1

5. Glutamate synthase (NADPH), EC 1.4.1.13
   2-Oxoglutarate + L-Glutamine + H+ + NADPH => 2 L-Glutamate + NADP+  (cytosol)
   Genes: WP_070970270.1 and WP_070970273.1

Genes: WP_070969005.1, WP_070970413.1, WP_070973079.1, WP_070965892.1, WP_070972171.1, WP_070972742.1, WP_070973562.1, WP_070966936.1, WP_070968631.1, WP_070970270.1, WP_070970273.1